Organism: Comamonas terrigena. Proteins placed by automatic annotation (unreviewed entries).

Sub-pathway: AMP from IMP
Step 1 of 2: adenylosuccinate synthase (EC 6.3.4.4). Genes: purA (CRM82_18065, A0A2A7UYB4)
  IMP + L-aspartate + GTP = N(6)-(1,2-dicarboxyethyl)-AMP + GDP + phosphate + 2 H(+) [RHEA:15753]
Step 2 of 2: adenylosuccinate lyase (EC 4.3.2.2). Genes: CRM82_02440 (A0A2A7UQT6)
  N(6)-(1,2-dicarboxyethyl)-AMP = fumarate + AMP [RHEA:16853]
  (2S)-2-[5-amino-1-(5-phospho-beta-D-ribosyl)imidazole-4-carboxamido]succinate = 5-amino-1-(5-phospho-beta-D-ribosyl)imidazole-4-carboxamide + fumarate [RHEA:23920]

Pathway: AMP biosynthesis via de novo pathway (purine metabolism) in Comamonas terrigena.
